Flagellar assembly - Methylomarinum roseum
KEGG pathway mech02040
Organism: Methylomarinum roseum (Prokaryotes > Bacteria > other Gammaproteobacteria > Methylomarinum)
Derived from the reference map by orthology, which does not show that the pathway is active here.
Class: Cellular Processes > Cell motility

Genes
- fliE (Q9L42_018540): (GenBank) flagellar hook-basal body complex protein FliE [K02408]
- fliF (Q9L42_018535): (GenBank) flagellar basal-body MS-ring/collar protein FliF [K02409]
- fliG (Q9L42_018530): (GenBank) flagellar motor switch protein FliG [K02410]
- Q9L42_018525: flagellar assembly protein FliH [K02411]
- fliI (Q9L42_018520): (GenBank) flagellar protein export ATPase FliI [K02412; EC 7.4.2.8]
- fliJ (Q9L42_018515): (GenBank) flagellar export protein FliJ [K02413]
- Q9L42_018510: flagellar hook-length control protein FliK [K02414]
- Q9L42_017490: flagellar basal body-associated FliL family protein [K02415]
- Q9L42_019800: flagellar basal body-associated FliL family protein [K02415]
- fliM (Q9L42_019795): (GenBank) flagellar motor switch protein FliM [K02416]
- fliN (Q9L42_019790): (GenBank) flagellar motor switch protein FliN [K02417]
- fliO (Q9L42_019785): (GenBank) flagellar biosynthetic protein FliO [K02418]
- fliP (Q9L42_019780): (GenBank) flagellar type III secretion system pore protein FliP [K02419]
- fliQ (Q9L42_019775): (GenBank) flagellar biosynthesis protein FliQ [K02420]
- fliR (Q9L42_019770): (GenBank) flagellar biosynthetic protein FliR [K02421]
- flhA (Q9L42_019760): (GenBank) flagellar biosynthesis protein FlhA [K02400]
- flhB (Q9L42_019765): (GenBank) flagellar biosynthesis protein FlhB [K02401]
- flgA (Q9L42_000565): (GenBank) flagellar basal body P-ring formation chaperone FlgA [K02386]
- flgB (Q9L42_000550): (GenBank) flagellar basal body rod protein FlgB [K02387]
- flgC (Q9L42_000545): (GenBank) flagellar basal body rod protein FlgC [K02388]
- Q9L42_000540: flagellar hook assembly protein FlgD [K02389]
- flgE (Q9L42_000535): (GenBank) flagellar hook protein FlgE [K02390]
- flgF (Q9L42_000530): (GenBank) flagellar basal-body rod protein FlgF [K02391]
- flgG (Q9L42_000525): (GenBank) flagellar basal-body rod protein FlgG [K02392]
- Q9L42_000520: flagellar basal body L-ring protein FlgH [K02393]
- Q9L42_000515: flagellar basal body P-ring protein FlgI [K02394]
- flgJ (Q9L42_000510): (GenBank) flagellar assembly peptidoglycan hydrolase FlgJ [K02395]
- flgK (Q9L42_000505): (GenBank) flagellar hook-associated protein FlgK [K02396]
- flgL (Q9L42_000500): (GenBank) flagellar hook-associated protein FlgL [K02397]
- Q9L42_016320: hypothetical protein [K09860]
- Q9L42_016055: OmpA family protein [K21218]
- Q9L42_000700: flagellin [K02406]
- Q9L42_000705: flagellin [K02406]
- fliD (Q9L42_000690): (GenBank) flagellar filament capping protein FliD [K02407]
- fliS (Q9L42_000685): (GenBank) flagellar export chaperone FliS [K02422]
- Q9L42_000680: flagellar protein FliT [K02423]
- Q9L42_014335: MotA/TolQ/ExbB proton channel family protein [K02556]
- Q9L42_019230: MotA/TolQ/ExbB proton channel family protein [K02556]
- Q9L42_019720: flagellar motor protein [K02556]
- tssL (Q9L42_013345): (GenBank) type VI secretion system protein TssL, long form [K02557]
- Q9L42_014330: flagellar motor protein MotB [K02557]
- Q9L42_019235: OmpA family protein [K02557]
- motD (Q9L42_019715): (GenBank) flagellar motor protein MotD [K02557]
- flgM (Q9L42_000570): (GenBank) flagellar biosynthesis anti-sigma factor FlgM [K02398]
- Q9L42_000575: flagellar protein FlgN [K02399]
- rpoD (Q9L42_004885): (GenBank) RNA polymerase sigma factor RpoD [K03086]
- Q9L42_018675: sigma-70 family RNA polymerase sigma factor [K03086]
- Q9L42_018555: sigma-54 dependent transcriptional regulator [K10941]
- Q9L42_007405: RNA polymerase factor sigma-54 [K03092]
- Q9L42_018545: sigma-54 dependent transcriptional regulator [K10943]
- Q9L42_019745: RNA polymerase sigma factor FliA [K02405]
